# Folate biosynthesis - Photorhabdus thracensis
KEGG pathway ptt00790
Organism: Photorhabdus thracensis (Prokaryotes > Bacteria > Enterobacteria > Photorhabdus)
Genes are placed on KEGG's reference pathway by orthology. The organism may not use every step.
Class: Metabolism > Metabolism of cofactors and vitamins

## Tetrahydrofolate biosynthesis, GTP => THF (module M00126, complete in this genome)
1. GTP => Formamidopyrimidine nucleoside triphosphate. GTP + H2O <=> Formamidopyrimidine nucleoside triphosphate (R00428, EC 3.5.4.16). Catalysed by GTP cyclohydrolase IA: folE (VY86_15380).
2. Formamidopyrimidine nucleoside triphosphate => 2,5-Diaminopyrimidine nucleoside triphosphate. Formamidopyrimidine nucleoside triphosphate + H2O <=> 2,5-Diaminopyrimidine nucleoside triphosphate + Formate (R05046, EC 3.5.4.16). Catalysed by GTP cyclohydrolase IA: folE.
3. 2,5-Diaminopyrimidine nucleoside triphosphate <=> 2,5-Diamino-6-(5'-triphosphoryl-3',4'-trihydroxy-2'-oxopentyl)-amino-4-oxopyrimidine (R05048, EC 3.5.4.16). Catalysed by GTP cyclohydrolase IA: folE.
4. 2,5-Diamino-6-(5'-triphosphoryl-3',4'-trihydroxy-2'-oxopentyl)-amino-4-oxopyrimidine => 7,8-Dihydroneopterin 3'-triphosphate. 7,8-Dihydroneopterin 3'-triphosphate + H2O <=> 2,5-Diamino-6-(5'-triphosphoryl-3',4'-trihydroxy-2'-oxopentyl)-amino-4-oxopyrimidine (R04639, EC 3.5.4.16). Catalysed by GTP cyclohydrolase IA: folE.
5. 7,8-Dihydroneopterin 3'-triphosphate => Dihydroneopterin phosphate. 7,8-Dihydroneopterin 3'-triphosphate + H2O <=> Dihydroneopterin phosphate + Diphosphate (R04638, EC 3.6.1.67). Catalysed by dihydroneopterin triphosphate diphosphatase: nudB (VY86_20425).
6. Dihydroneopterin phosphate => 7,8-Dihydroneopterin. Reaction R04621. No gene is listed for this step.
Alternative to steps 5-6: 7,8-Dihydroneopterin 3'-triphosphate => 7,8-Dihydroneopterin. 7,8-Dihydroneopterin 3'-triphosphate + 3 H2O <=> 7,8-Dihydroneopterin + 3 Orthophosphate (R04620, EC 3.1.3.1). Catalysed by alkaline phosphatase: VY86_05155.
7. 7,8-Dihydroneopterin => 6-(Hydroxymethyl)-7,8-dihydropterin. 7,8-Dihydroneopterin <=> Glycolaldehyde + 6-(Hydroxymethyl)-7,8-dihydropterin (R03504, EC 4.1.2.25). Catalysed by 7,8-dihydroneopterin aldolase/epimerase/oxygenase: folB (VY86_13535).
8. 6-(Hydroxymethyl)-7,8-dihydropterin => 6-Hydroxymethyl-7,8-dihydropterin diphosphate. ATP + 6-(Hydroxymethyl)-7,8-dihydropterin <=> AMP + 6-Hydroxymethyl-7,8-dihydropterin diphosphate (R03503, EC 2.7.6.3). Catalysed by 2-amino-4-hydroxy-6-hydroxymethyldihydropteridine diphosphokinase: VY86_03735.
9. From the product of step 7: 6-(Hydroxymethyl)-7,8-dihydropterin => Dihydropteroate. 6-(Hydroxymethyl)-7,8-dihydropterin + 4-Aminobenzoate <=> Dihydropteroate + H2O (R03066, EC 2.5.1.15). Catalysed by dihydropteroate synthase: folP (VY86_10320).
10. From the product of step 8: 6-Hydroxymethyl-7,8-dihydropterin diphosphate => Dihydropteroate. 6-Hydroxymethyl-7,8-dihydropterin diphosphate + 4-Aminobenzoate <=> Diphosphate + Dihydropteroate (R03067, EC 2.5.1.15). Catalysed by dihydropteroate synthase: folP.
11. Dihydropteroate => Dihydrofolate. ATP + Dihydropteroate + L-Glutamate <=> ADP + Orthophosphate + Dihydrofolate (R02237, EC 6.3.2.12, 6.3.2.17). Catalysed by dihydrofolate synthase / folylpolyglutamate synthase: VY86_00385.
12. Dihydrofolate <=> Tetrahydrofolate. Tetrahydrofolate + NAD+ <=> Dihydrofolate + NADH + H+ (R00936, EC 1.5.1.3). Catalysed by dihydrofolate reductase: folA (VY86_04885). Alternatively: Tetrahydrofolate + NADP+ <=> Dihydrofolate + NADPH + H+ (R00939, EC 1.5.1.3). Catalysed by dihydrofolate reductase: folA.

## PreQ1 biosynthesis, GTP => 7-Aminomethyl-7-deazaguanine (module M00988, complete in this genome)
1. GTP => Formamidopyrimidine nucleoside triphosphate. Reaction R00428 (folE), as in step 1 of module M00126.
2. Formamidopyrimidine nucleoside triphosphate => 2,5-Diaminopyrimidine nucleoside triphosphate. Reaction R05046 (folE), as in step 2 of module M00126.
3. 2,5-Diaminopyrimidine nucleoside triphosphate => 2,5-Diamino-6-(5'-triphosphoryl-3',4'-trihydroxy-2'-oxopentyl)-amino-4-oxopyrimidine. Reaction R05048 (folE), as in step 3 of module M00126.
4. 2,5-Diamino-6-(5'-triphosphoryl-3',4'-trihydroxy-2'-oxopentyl)-amino-4-oxopyrimidine => 7,8-Dihydroneopterin 3'-triphosphate. Reaction R04639 (folE), as in step 4 of module M00126.
5. 7,8-Dihydroneopterin 3'-triphosphate => 6-Carboxy-5,6,7,8-tetrahydropterin. 7,8-Dihydroneopterin 3'-triphosphate + H2O <=> 6-Carboxy-5,6,7,8-tetrahydropterin + Acetaldehyde + Triphosphate (R09959, EC 4.1.2.50). Catalysed by 6-pyruvoyltetrahydropterin/6-carboxytetrahydropterin synthase: VY86_04190.
6. 6-Carboxy-5,6,7,8-tetrahydropterin => 7-Carboxy-7-carbaguanine. 6-Carboxy-5,6,7,8-tetrahydropterin <=> 7-Carboxy-7-carbaguanine + Ammonia (R10002, EC 4.3.99.3). Catalysed by 7-carboxy-7-deazaguanine synthase: VY86_04195.
7. 7-Carboxy-7-carbaguanine => 7-Cyano-7-carbaguanine. 2 ATP + Ammonia + 7-Carboxy-7-carbaguanine <=> 2 AMP + 2 Diphosphate + 7-Cyano-7-carbaguanine (R09978, EC 6.3.4.20). Catalysed by 7-cyano-7-deazaguanine synthase: VY86_02805.
8. 7-Cyano-7-carbaguanine => 7-Aminomethyl-7-carbaguanine. 7-Aminomethyl-7-carbaguanine + 2 NADP+ <=> 7-Cyano-7-carbaguanine + 2 NADPH + 2 H+ (R07605, EC 1.7.1.13). Catalysed by 7-cyano-7-deazaguanine reductase: queF (VY86_04530), queF (VY86_12455).

## Molybdenum cofactor biosynthesis, GTP => molybdenum cofactor (module M00880, complete in this genome)
1. GTP => (8S)-3',8-Cyclo-7,8-dihydroguanosine 5'-triphosphate. GTP + S-Adenosyl-L-methionine + Reduced acceptor <=> (8S)-3',8-Cyclo-7,8-dihydroguanosine 5'-triphosphate + 5'-Deoxyadenosine + L-Methionine + Acceptor (R09394, EC 4.1.99.22). Catalysed by GTP 3',8-cyclase: moaA (VY86_15210).
2. (8S)-3',8-Cyclo-7,8-dihydroguanosine 5'-triphosphate => Precursor Z. (8S)-3',8-Cyclo-7,8-dihydroguanosine 5'-triphosphate + H2O <=> Precursor Z + Diphosphate (R11372, EC 4.6.1.17). Catalysed by cyclic pyranopterin monophosphate synthase: moaC (VY86_15215).
3. Precursor Z => Molybdopterin. Precursor Z + 2 Thiocarboxy-[sulfur-carrier protein] <=> Molybdopterin + 2 Sulfur-carrier protein (R09395, EC 2.8.1.12). Catalysed by molybdopterin synthase catalytic subunit: moaE (VY86_15225).
4. Molybdopterin => Adenylated molybdopterin. ATP + Molybdopterin <=> Diphosphate + Adenylated molybdopterin (R09726, EC 2.7.7.75). Catalysed by molybdopterin adenylyltransferase: mogA (VY86_05420).
5. Adenylated molybdopterin => Molybdoenzyme molybdenum cofactor. Adenylated molybdopterin + Molybdate <=> Molybdoenzyme molybdenum cofactor + AMP + H2O (R09735, EC 2.10.1.1). Catalysed by molybdopterin molybdotransferase: VY86_15355.

## Further reactions
GTP => 2,5-Diamino-6-(5-phospho-D-ribosylamino)pyrimidin-4(3H)-one. GTP + 4 H2O <=> Formate + 2,5-Diamino-6-(5-phospho-D-ribosylamino)pyrimidin-4(3H)-one + 2 Orthophosphate (R00425, EC 3.5.4.25). Catalysed by GTP cyclohydrolase II: ribA (VY86_19145).
7,8-Dihydroneopterin 3'-triphosphate => 6-Pyruvoyltetrahydropterin. 7,8-Dihydroneopterin 3'-triphosphate <=> 6-Pyruvoyltetrahydropterin + Triphosphate (R04286, EC 4.2.3.12). Catalysed by 6-pyruvoyltetrahydropterin/6-carboxytetrahydropterin synthase: VY86_04190.
7,8-Dihydroneopterin => 7,8-Dihydroxanthopterin. 7,8-Dihydroneopterin + Oxygen <=> 7,8-Dihydroxanthopterin + Formate + Glycolaldehyde (R11037, EC 1.13.11.81). Catalysed by 7,8-dihydroneopterin aldolase/epimerase/oxygenase: folB.
7,8-Dihydroneopterin <=> 7,8-Dihydromonapterin (R11073, EC 5.1.99.8). Catalysed by 7,8-dihydroneopterin aldolase/epimerase/oxygenase: folB.
4-(beta-D-Ribofuranosyl)aniline 5'-phosphate + 6-Hydroxymethyl-7,8-dihydropterin diphosphate => N-[(7,8-Dihydropterin-6-yl)methyl]-4-(beta-D-ribofuranosyl)aniline 5'-phosphate. 6-Hydroxymethyl-7,8-dihydropterin diphosphate + 4-(beta-D-Ribofuranosyl)aniline 5'-phosphate <=> N-[(7,8-Dihydropterin-6-yl)methyl]-4-(beta-D-ribofuranosyl)aniline 5'-phosphate + Diphosphate (R10339, EC 2.5.1.105). Catalysed by 7,8-dihydropterin-6-yl-methyl-4-(beta-D-ribofuranosyl)aminobenzene 5'-phosphate synthase: VY86_00775.
Dihydrofolate <=> Folate. Dihydrofolate + NAD+ <=> Folate + NADH + H+ (R02235, EC 1.5.1.3). Catalysed by dihydrofolate reductase: folA.
Folate => Tetrahydrofolate. Tetrahydrofolate + 2 NAD+ <=> Folate + 2 NADH + 2 H+ (R00937, EC 1.5.1.3). Catalysed by dihydrofolate reductase: folA.
Tetrahydrofolate <=> THF-L-glutamate. ATP + Tetrahydrofolate + L-Glutamate <=> ADP + Orthophosphate + THF-L-glutamate (R00942, EC 6.3.2.17). Catalysed by dihydrofolate synthase / folylpolyglutamate synthase: VY86_00385.
Folate => Tetrahydrofolate. Tetrahydrofolate + 2 NADP+ <=> Folate + 2 NADPH + 2 H+ (R00940, EC 1.5.1.3). Catalysed by dihydrofolate reductase: folA.
Dihydrofolate <=> Folate. Dihydrofolate + NADP+ <=> Folate + NADPH + H+ (R02236, EC 1.5.1.3). Catalysed by dihydrofolate reductase: folA.
7,8-Dihydrobiopterin => Tetrahydrobiopterin. Tetrahydrobiopterin + NADP+ <=> 7,8-Dihydrobiopterin + NADPH + H+ (R11765, EC 1.5.1.3). Catalysed by dihydrofolate reductase: folA.
Molybdoenzyme molybdenum cofactor => Guanylyl molybdenum cofactor. Molybdoenzyme molybdenum cofactor + GTP <=> Guanylyl molybdenum cofactor + Diphosphate (R11581, EC 2.7.7.77). Catalysed by molybdenum cofactor guanylyltransferase: mobA (VY86_06165).
Chorismate => 4-Amino-4-deoxychorismate. Chorismate + L-Glutamine <=> 4-Amino-4-deoxychorismate + L-Glutamate (R01716, EC 2.6.1.85). Catalysed by para-aminobenzoate synthetase component II: VY86_06130; para-aminobenzoate synthetase component I: pabB (VY86_18035); para-aminobenzoate synthetase: VY86_14275.
4-Amino-4-deoxychorismate => 4-Aminobenzoate. 4-Amino-4-deoxychorismate <=> 4-Aminobenzoate + Pyruvate (R05553, EC 4.1.3.38). Catalysed by 4-amino-4-deoxychorismate lyase: VY86_17160.
THF-polyglutamate <=> THF-polyglutamate. ATP + THF-polyglutamate(n) + L-Glutamate <=> ADP + Orthophosphate + THF-polyglutamate(n+1) (R04241, EC 6.3.2.17). Catalysed by dihydrofolate synthase / folylpolyglutamate synthase: VY86_00385.

## Compounds on the reference map, across all species
GTP; Tetrahydrofolate; 5-Phospho-alpha-D-ribose 1-diphosphate; 4-Hydroxybenzoate; Chorismate; Glycolaldehyde; Dihydrobiopterin; Tetrahydrobiopterin; Dihydrofolate; Folate; 4-Aminobenzoate; Sepiapterin; Dihydropteroate; 5,6,7,8-Tetrahydromethanopterin; 6-(Hydroxymethyl)-7,8-dihydropterin; 2,5-Diamino-6-(5-phospho-D-ribosylamino)pyrimidin-4(3H)-one; Pyrimidodiazepine; 7,8-Dihydrobiopterin; THF-polyglutamate; 6-Pyruvoyltetrahydropterin; 6-Lactoyl-5,6,7,8-tetrahydropterin; 6-Hydroxymethyl-7,8-dihydropterin diphosphate; 7,8-Dihydroneopterin; 7,8-Dihydroneopterin 3'-triphosphate; Formamidopyrimidine nucleoside triphosphate; 2,5-Diaminopyrimidine nucleoside triphosphate; Molybdopterin; Dihydroneopterin phosphate; Neopterin; 7,8-Dihydromethanopterin; 2,5-Diamino-6-(5'-triphosphoryl-3',4'-trihydroxy-2'-oxopentyl)-amino-4-oxopyrimidine; Biopterin; THF-L-glutamate; 4-Amino-4-deoxychorismate; 4a-Hydroxytetrahydrobiopterin; 7-Cyano-7-carbaguanine; 7-Aminomethyl-7-carbaguanine; Molybdoenzyme molybdenum cofactor; Precursor Z; Tetrahydrosarcinapterin; Adenylated molybdopterin; Guanylyl molybdenum cofactor; 6-Carboxy-5,6,7,8-tetrahydropterin; 7-Carboxy-7-carbaguanine; L-threo-Tetrahydrobiopterin; 4-(beta-D-Ribofuranosyl)aniline 5'-phosphate; N-[(7,8-Dihydropterin-6-yl)methyl]-4-(beta-D-ribofuranosyl)aniline 5'-phosphate; 7,8-Dihydroneopterin 2'-phosphate; 7,8-Dihydroneopterin 2',3'-cyclic phosphate; 5,6,7,8-Tetrahydromonapterin; 7,8-Dihydromonapterin; 7,8-Dihydroxanthopterin; 7,8-Dihydromonapterin 3'-triphosphate; 4-(beta-D-Ribofuranosyl)phenol 5'-phosphate; (8S)-3',8-Cyclo-7,8-dihydroguanosine 5'-triphosphate; Cytidylyl molybdenum cofactor; Thio-molybdenum cofactor; 6-(1'-Hydroxy-2'-oxopropyl)-tetrahydropterin

## Modules complete in this genome
Tetrahydrofolate biosynthesis, GTP => THF (M00126)
Molybdenum cofactor biosynthesis, GTP => molybdenum cofactor (M00880)
PreQ1 biosynthesis, GTP => 7-Aminomethyl-7-deazaguanine (M00988)

## Related pathways
Purine metabolism; Benzoate degradation; Phenylalanine, tyrosine and tryptophan biosynthesis; One carbon pool by folate; Methane metabolism
